Type II diabetes mellitus - Myotis yumanensis (Yuma myotis)
KEGG pathway myum04930
Organism: Myotis yumanensis (Yuma myotis) (Eukaryotes > Animals > Mammals > Chiroptera)
Genes are placed on KEGG's reference pathway by orthology. The organism may not use every step.
Class: Human Diseases > Endocrine and metabolic disease

Interactions and regulation (reference wiring, genes placed by orthology)
Key: -> activation, -| inhibition, => induced expression, =| repressed expression, --- binding, -+- dissociation, ..> indirect effect, -/- lost interaction, ... state change.
ADIPOQ ..> SLC2A4
139017652 [INS]/139018550 [INS] -> INSR
INSR -> IRS1; IRS1/IRS2
INSR ..> MAPK1/MAPK3
IRS1/IRS2 -> PIK3CD group (PIK3CD, PIK3CA, PIK3CB, PIK3R3, PIK3R1, PIK3R2)
PIK3CD group ..> SLC2A4; MTOR; PRKCZ
PRKCZ -| IRS1/IRS2 (phosphorylation)
MTOR -| IRS1/IRS2 (phosphorylation)
IRS1 -> PIK3CD group
MAPK1/MAPK3 ..> IRS1/IRS2
TNF ..> IKBKB; MAPK10/MAPK9/MAPK8; MTOR
MAPK10/MAPK9/MAPK8 -| IRS1/IRS2 (phosphorylation)
MAPK10/MAPK9/MAPK8 is linked to Fatty acid (relation type not given)
IKBKB -| IRS1/IRS2 (phosphorylation)
IKBKB is linked to Fatty acid (relation type not given)
SOCS1 group (SOCS1, SOCS2, SOCS3, SOCS4) -| IRS1/IRS2; INSR
PRKCE/PRKCD -| IRS1/IRS2 (phosphorylation)
PRKCE/PRKCD is linked to D-Glucose (relation type not given)
PDX1 => 139017652 [INS]/139018550 [INS]
ABCC8 is linked to ATP (relation type not given)
ABCC8 ..> CACNA1A group (CACNA1A, CACNA1B, CACNA1C, CACNA1D, CACNA1E, CACNA1G)
CACNA1A group is linked to 139017652 [INS]/139018550 [INS] via Calcium cation
KCNJ11 is linked to ATP and Potassium cation (relation type not given)
KCNJ11 ..> CACNA1A group
MAFA => 139017652 [INS]/139018550 [INS]
SLC2A2 is linked to D-Glucose (relation type not given)
HK3 group (HK3, HK2, HKDC1, HK1, GCK) is linked to D-Glucose (relation type not given)
HK3 group ..> PKM/PKLR
PKM/PKLR is linked to Pyruvate (relation type not given)

Genes
HK3 (139010530): (RefSeq) hexokinase-3 [K00844; EC 2.7.1.1]
HK2 (139020036): (RefSeq) hexokinase-2 [K00844; EC 2.7.1.1]
HKDC1 (139021977): (RefSeq) hexokinase HKDC1 [K00844; EC 2.7.1.1]
HK1 (139021978): (RefSeq) hexokinase-1 [K00844; EC 2.7.1.1]
PKM (139020914): (RefSeq) pyruvate kinase PKM isoform X1 [K00873; EC 2.7.1.40]
PIK3CD (139002846): (RefSeq) phosphatidylinositol 4,5-bisphosphate 3-kinase catalytic subunit delta isoform isoform X1 [K00922; EC 2.7.1.153]
PIK3CA (139004081): (RefSeq) phosphatidylinositol 4,5-bisphosphate 3-kinase catalytic subunit alpha isoform [K00922; EC 2.7.1.153]
PIK3CB (139022390): (RefSeq) phosphatidylinositol 4,5-bisphosphate 3-kinase catalytic subunit beta isoform isoform X1 [K00922; EC 2.7.1.153]
PIK3R3 (139003233): (RefSeq) phosphatidylinositol 3-kinase regulatory subunit gamma [K02649]
PIK3R1 (139008634): (RefSeq) phosphatidylinositol 3-kinase regulatory subunit alpha isoform X1 [K02649]
PIK3R2 (139011132): (RefSeq) phosphatidylinositol 3-kinase regulatory subunit beta [K02649]
TNF (139013297): tumor necrosis factor isoform X1 [K03156]
CACNA1A (139011028): voltage-dependent calcium channel P/Q type alpha-1A [K04344]
MAPK1 (138997965): mitogen-activated protein kinase 1/3 [K04371; EC 2.7.11.24]
MAPK3 (139009286): mitogen-activated protein kinase 1/3 [K04371; EC 2.7.11.24]
MAPK10 (138993863): mitogen-activated protein kinase 8/9/10 (c-Jun N-terminal kinase) [K04440; EC 2.7.11.24]
MAPK9 (139011301): mitogen-activated protein kinase 8/9/10 (c-Jun N-terminal kinase) [K04440; EC 2.7.11.24]
MAPK8 (139022111): mitogen-activated protein kinase 8/9/10 (c-Jun N-terminal kinase) [K04440; EC 2.7.11.24]
139017652: insulin-like [K04526]
139018550: insulin-like [K04526]
INSR (139011275): insulin receptor [K04527; EC 2.7.10.1]
SOCS1 (139008239): suppressor of cytokine signaling 1 [K04694]
SOCS2 (139006844): suppressor of cytokine signaling 2 [K04695]
SOCS3 (138993705): suppressor of cytokine signaling 3 [K04696]
SOCS4 (139013171): suppressor of cytokine signaling 4 [K04697]
CACNA1B (139020616): voltage-dependent calcium channel N type alpha-1B [K04849]
CACNA1C (139006798): voltage-dependent calcium channel L type alpha-1C [K04850]
CACNA1D (138992215): voltage-dependent calcium channel L type alpha-1D [K04851]
CACNA1E (138996292): voltage-dependent calcium channel R type alpha-1E [K04852]
CACNA1G (138994941): voltage-dependent calcium channel T type alpha-1G [K04854]
KCNJ11 (139019048): potassium inwardly-rectifying channel subfamily J member 11 [K05004]
ABCC8 (139019046): ATP-binding cassette subfamily C (CFTR/MRP) member 8 [K05032]
PRKCD (138992212): novel protein kinase C delta type [K06068; EC 2.7.11.13]
IRS2 (139006078): insulin receptor substrate 2 [K07187]
SLC2A4 (138994949): MFS transporter, SP family, solute carrier family 2 (facilitated glucose transporter), member 4 [K07191]
MTOR (139002866): (RefSeq) serine\/threonine-protein kinase mTOR isoform X1 [K07203; EC 2.7.11.1]
IKBKB (139006025): inhibitor of nuclear factor kappa-B kinase subunit beta [K07209; EC 2.7.11.10]
ADIPOQ (139004007): adiponectin [K07296]
SLC2A2 (139004100): MFS transporter, SP family, solute carrier family 2 (facilitated glucose transporter), member 2 [K07593]
PDX1 (139005222): insulin promoter factor 1 [K07594]
MAFA (138993310): transcription factor MAFA [K07595]
PKLR (138996336): pyruvate kinase isozymes R/L [K12406; EC 2.7.1.40]
GCK (139016614): glucokinase [K12407; EC 2.7.1.2]
IRS1 (139015066): insulin receptor substrate 1 [K16172]
PRKCE (139019869): novel protein kinase C epsilon type [K18050; EC 2.7.11.13]
PRKCZ (139002769): atypical protein kinase C zeta type [K18952; EC 2.7.11.13]
